Amino acids and related molecules in Campylobacter cuniculorum DSM 23162 LMG 24588
Subsystem of EMBL GEMs Campylobacter cuniculorum DSM 23162 LMG 24588, a genome-scale metabolic model of Campylobacter cuniculorum DSM 23162 LMG 24588. It holds 6 reactions and 4 genes.
The model file names no subsystems; reactions are grouped by the subsystem or pathway that their identifiers have in BiGG, VMH, KEGG or MetaCyc, so a group may be only a fragment of its pathway.

1. Dihydroxy acid dehydratase  2 3 dihydroxy 3 methylpentanoate (DHAD3)
   (R)-2,3-Dihydroxy-3-methylpentanoate -> H2O + R 2 Oxo 3 methylpentanoate  (cytosol)
   Genes: WP_027304939.1

2. Isoleucine dehydrogenase (ILEDHr), EC 1.4.1.20, 1.4.1.9
   H2O + L-Isoleucine + Nicotinamide adenine dinucleotide <-> H+ + Nicotinamide adenine dinucleotide - reduced + Ammonium + R 2 Oxo 3 methylpentanoate  (cytosol)

3. Histidinol phosphate transaminase (HSTPTr), EC 2.6.1.9
   L-Glutamate + 3-(Imidazol-4-yl)-2-oxopropyl phosphate -> 2-Oxoglutarate + H+ + L-Histidinol phosphate  (cytosol)
   Genes: WP_027305324.1

4. Ornithine carbamoyltransferase (OCBT_1), EC 2.1.3.3
   Carbamoyl phosphate + L Ornithine <-> L-Citrulline + H+ + Phosphate  (cytosol)
   Genes: WP_027306169.1

5. L methionine S oxide reductase  trdrd (METSR_S1), EC 1.8.4.13, 1.8.4.14
   Reduced thioredoxin + L Methionine S oxide -> H2O + L-Methionine + Oxidized thioredoxin  (cytosol)
   Genes: WP_084483656.1

6. L methionine S oxide reductase  H2O2 (METSR_S2)
   Hydrogen peroxide + L-Methionine -> H2O + L Methionine S oxide  (cytosol)
   Genes: WP_084483656.1